KBase model GCF_001021975.1: genome-scale metabolic model of Chryseobacterium gallinarum

The model has 1043 reactions, 987 metabolites and 665 genes. Metabolites by compartment: cytosol 916, extracellular space 71.
The model file names no subsystems; reactions are grouped by the subsystem or pathway that their identifiers have in BiGG, VMH, KEGG or MetaCyc, so a group may be only a fragment of its pathway.

Subsystems (reactions, genes):
- Reactions with no subsystem: 198, 193
- Glycerophospholipid metabolism: 84, 10
- Exchange and demand reactions: 74, 0
- Transport: 59, 31
- Purine metabolism: 50, 42
- Pyrimidine metabolism: 44, 35
- Fatty acid biosynthesis: 29, 31
- Glycine, serine and threonine metabolism: 23, 29
- Porphyrin and chlorophyll metabolism: 21, 15
- Valine, leucine and isoleucine degradation: 20, 18
- Glycolysis / Gluconeogenesis: 18, 24
- Fatty acid elongation: 18, 8
- Phenylalanine, tyrosine and tryptophan biosynthesis: 18, 16
- Lipopolysaccharide biosynthesis: 18, 11
- Folate biosynthesis: 15, 14
- Ubiquinone and other terpenoid-quinone biosynthesis: 15, 13
- Histidine metabolism: 15, 16
- Arginine and proline metabolism: 14, 13
- Pentose phosphate pathway: 14, 14
- Cysteine and methionine metabolism: 13, 14
- Alanine, aspartate and glutamate metabolism: 13, 20
- Nicotinate and nicotinamide metabolism: 12, 13
- Citrate cycle (TCA cycle): 11, 11
- Pantothenate and CoA biosynthesis: 11, 9
- Terpenoid backbone biosynthesis: 10, 5
- Lipopolysaccharide Biosynthesis / Recycling: 10, 0
- Riboflavin metabolism: 9, 7
- Vitamin B6 metabolism: 8, 7
- Valine, leucine and isoleucine biosynthesis: 8, 6
- Lysine biosynthesis: 8, 5
- Glyoxylate and dicarboxylate metabolism: 8, 12
- Pyruvate metabolism: 7, 7
- Transport, Inner Membrane: 7, 6
- Thiamine metabolism: 7, 8
- One carbon pool by folate: 7, 5
- Starch and sucrose metabolism: 7, 5
- Amino sugar and nucleotide sugar metabolism: 6, 9
- Peptidoglycan biosynthesis: 5, 3
- Streptomycin biosynthesis: 5, 8
- Oxidative Phosphorylation: 5, 11
- Inorganic Ion Transport and Metabolism: 5, 6
- Fatty Acid Degradation: 5, 9
- beta-Alanine metabolism: 4, 7
- Cofactor and Prosthetic Group Biosynthesis: 3, 6
- Methane metabolism: 3, 3
- Alternate Carbon Metabolism: 3, 2
- Phenylalanine metabolism: 3, 4
- Sulfur metabolism: 3, 3
- Synthesis and degradation of ketone bodies: 3, 4
- Galactose metabolism: 3, 6
- Citric Acid Cycle: 3, 6
- Propanoate metabolism: 3, 2
- Fructose and mannose metabolism: 3, 5
- D-Glutamine and D-glutamate metabolism: 3, 3
- Glutathione metabolism: 3, 9
- Biotin metabolism: 3, 3
- Glycerolipid metabolism: 3, 5
- Benzoate degradation: 2, 4
- Cysteine Metabolism: 2, 3
- Transport, extracellular: 2, 2
- Transport, Vacuolar: 2, 1
- Carbon fixation in photosynthetic organisms: 2, 3
- superpathway of chorismate metabolism: 2, 1
- Lysine degradation: 2, 3
- Butanoate metabolism: 2, 5
- adenosylcobalamin biosynthesis II (aerobic): 2, 1
- D-Alanine metabolism: 2, 1
- aerobic respiration I (cytochrome c): 2, 7
- long-chain fatty acid activation: 2, 4
- Valine, leucine, and isoleucine metabolism: 2, 2
- Lipid A-core biosynthesis (E. coli K-12): 2, 0
- Biosynthesis of siderophore group nonribosomal peptides: 1, 1
- superpathway of (Kdo)2-lipid A biosynthesis: 1, 1
- (aminomethyl)phosphonate degradation: 1, 1
- Methionine Metabolism: 1, 2
- Purine and Pyrimidine Biosynthesis: 1, 1
- Cyanoamino acid metabolism: 1, 1
- Transport, Outer Membrane Porin: 1, 1
- glycerol degradation I: 1, 1
- Transport, periplasmatic: 1, 1
- superoxide radicals degradation: 1, 4
- TCA cycle VII (acetate-producers): 1, 1
- Nitrogen metabolism: 1, 3
- Oxidoreduction of electron transfer metabolites: 1, 14
- rubber biosynthesis: 1, 1
- Tryptophan metabolism: 1, 1
- Lipids: 1, 1
- heterolactic fermentation: 1, 1
- ATP biosynthesis: 1, 5
- enterobacterial common antigen biosynthesis: 1, 2
- pyruvate fermentation to hexanol (engineered): 1, 1
- pyruvate to cytochrome bo oxidase electron transfer: 1, 1
- Carbon fixation pathways in prokaryotes: 1, 5
- Pentose and glucuronate interconversions: 1, 1
- superpathway of cytosolic glycolysis (plants), pyruvate dehydrogenase and TCA cycle: 1, 3
- Nucleotide Metabolism: 1, 1
- Aminobenzoate degradation: 1, 3
- superpathway of histidine, purine, and pyrimidine biosynthesis: 1, 1
- sedoheptulose bisphosphate bypass: 1, 1
- pentose phosphate pathway (oxidative branch) I: 1, 1
- Fatty acid activation: 1, 4
- Fatty acid synthesis: 1, 0
- L-lysine biosynthesis I: 1, 0
- Toluene degradation: 1, 0
- Teichoic acid biosynthesis: 1, 0
- Threonine and Lysine Metabolism: 1, 0

Biomass reaction GramNegativeBiomass auto biomass: 35.5403 H2O + 40.1102 ATP + 0.00309647 NAD + 0.00309647 NADP + 0.00309647 CoA + 0.00309647 FAD + 0.00309647 Pyridoxal phosphate + 0.00309647 S-Adenosyl-L-methionine + 0.219088 L-Glutamate + 0.00309647 Heme + 0.00309647 Mn2+ + 0.50987 Glycine + 0.00309647 Zn2+ + 0.427934 L-Alanine + 0.135407 GTP + 0.285438 L-Lysine + 0.200831 L-Aspartate + 0.00309647 GSH + 0.00309647 Sulfate + 0.246697 L-Arginine + 0.0841036 CTP + 0.219088 L-Glutamine + 0.179456 L-Serine + 0.00309647 TPP + 0.00309647 Cu2+ + 0.127801 L-Methionine + 0.0908319 UTP + 0.00309647 Ca2+ + 0.0472019 L-Tryptophan + 0.154519 L-Phenylalanine + 0.120677 L-Tyrosine + 0.0761465 L-Cysteine + 0.00309647 Tetrahydrofolate + 0.00309647 Cl- + 0.375389 L-Leucine + 0.0200926 dATP + 0.00309647 Putrescine + 0.0792636 L-Histidine + 0.184355 L-Proline + 0.200831 L-Asparagine + 0.00309647 Co2+ + 0.352233 L-Valine + 0.211073 L-Threonine + 0.00309647 Calomide + 0.00309647 10-Formyltetrahydrofolate + 0.00309647 K+ + 0.00309647 Riboflavin + 0.011953 dGTP + 0.00309647 Mg + 0.00309647 Spermidine + 0.241799 L-Isoleucine + 0.00309647 5-Methyltetrahydrofolate + 0.011953 dCTP + 0.0200926 TTP + 0.00309647 Siroheme + 0.0250106 Bactoprenyl diphosphate + 0.00309647 Fe2+ + 0.00309647 fe3 + 0.00309647 ACP + 0.00309647 2-Demethylmenaquinone 8 + 0.0250106 core oligosaccharide lipid A + 0.00309647 Menaquinone 8 + 0.010648 phosphatidylethanolamine dioctadecanoyl + 0.010648 Phosphatidylglycerol dioctadecanoyl + 0.00309647 Ubiquinone-8 + 0.0250106 Peptidoglycan polymer (n subunits) + 0.010648 Diisoheptadecanoylphosphatidylethanolamine + 0.010648 Dianteisoheptadecanoylphosphatidylethanolamine + 0.010648 Diisoheptadecanoylphosphatidylglycerol + 0.010648 Dianteisoheptadecanoylphosphatidylglycerol + 0.010648 Stearoylcardiolipin (B. subtilis) + 0.010648 Isoheptadecanoylcardiolipin (B. subtilis) + 0.010648 Anteisoheptadecanoylcardiolipin (B. subtilis) + Protein biosynthesis + DNA replication + RNA transcription => 40 ADP + 39.9969 Phosphate + 0.484609 PPi + 40 H+ + 0.00309647 Dimethylbenzimidazole + 0.00309647 Cobinamide + Biomass + 0.00309647 apo-ACP + 0.0250106 Peptidoglycan polymer (n-1 subunits)